Chorismate biosynthesis in Salsuginibacillus halophilus

Class: Metabolic intermediate biosynthesis. Proteins placed by automatic annotation (unreviewed entries).

Sub-pathway: chorismate from D-erythrose 4-phosphate and phosphoenolpyruvate
Step 2 of 7: 3-dehydroquinate synthase (EC 4.2.3.4). Genes: aroB (B0H94_103108, A0A2P8HWA0)
  7-phospho-2-dehydro-3-deoxy-D-arabino-heptonate = 3-dehydroquinate + phosphate [RHEA:21968]
Step 3 of 7: 3-dehydroquinate dehydratase (EC 4.2.1.10). Genes: aroD (B0H94_11249, A0A2P8H9Q1)
  3-dehydroquinate = 3-dehydroshikimate + H2O [RHEA:21096]
Step 4 of 7: shikimate dehydrogenase (NADP(+)) (EC 1.1.1.25). Genes: aroE (B0H94_10762, A0A2P8HFR0)
  shikimate + NADP(+) = 3-dehydroshikimate + NADPH + H(+) [RHEA:17737]
Step 5 of 7: shikimate kinase (EC 2.7.1.71). Genes: aroK (B0H94_11248, A0A2P8H9R5)
  shikimate + ATP = 3-phosphoshikimate + ADP + H(+) [RHEA:13121]
Step 6 of 7: 3-phosphoshikimate 1-carboxyvinyltransferase (EC 2.5.1.19). Genes: aroA (B0H94_103118, A0A2P8HWA9)
  3-phosphoshikimate + phosphoenolpyruvate = 5-O-(1-carboxyvinyl)-3-phosphoshikimate + phosphate [RHEA:21256]
Step 7 of 7: chorismate synthase (EC 4.2.3.5). Genes: aroC (B0H94_103107, A0A2P8HWE9)
  5-O-(1-carboxyvinyl)-3-phosphoshikimate = chorismate + phosphate [RHEA:21020]
